Hopanoid biosynthesis in Niallia circulans

Class: Secondary metabolite biosynthesis. Proteins placed by automatic annotation (unreviewed entries).

Other members. Genes: ABW02_24110 (A0A0J1HXV8)
